Organism: Salinivibrio kushneri AL184, genome GCF_005280275.1 (Gammaproteobacteria); 7 of 8 orthologous groups of one pathway present.

- Zwf, Glucose-6-phosphate dehydrogenase (COG0364; EC 1.1.1.49): FCN78_RS13730 (WP_077458389.1, 500 aa)
- Pgl, 6-phosphogluconolactonase (COG0363; EC 3.1.1.31): FCN78_RS04630 (WP_069361399.1, 266 aa), FCN78_RS13725 (WP_077659248.1, 241 aa)
- Gnd, 6-phosphogluconate dehydrogenase (COG0362; EC 1.1.1.44): FCN78_RS00750 (WP_077659129.1, 496 aa), FCN78_RS13720 (WP_069363035.1, 482 aa)
- Rpe, Ribulose-5-phosphate 3-epimerase (COG0036; EC 5.1.3.1): FCN78_RS01275 (WP_077458663.1, 224 aa)
- RpiA, Ribose 5-phosphate isomerase A (COG0120; EC 5.3.1.6): FCN78_RS02620 (WP_077520775.1, 219 aa)
- TktA, Transketolase (COG0021; EC 2.2.1.1): FCN78_RS14750 (WP_077658931.1, 664 aa)
- TalB, Transaldolase (COG0176; EC 2.2.1.2): FCN78_RS14745 (WP_069360904.1, 316 aa)
Not found in this genome: RpiB (COG0698)

Pathway or system: Pentose phosphate pathway.
